# Streptococcus pasteurianus WUSP067

Carbohydrate-active enzymes of this genome, by CAZy family (locus or protein name [GenBank protein]).
Taxonomy ID: 197614
Lineage: cellular organisms; Bacteria; Bacillati; Bacillota; Bacilli; Lactobacillales; Streptococcaceae; Streptococcus
Glycoside Hydrolases (GH) in 52 proteins; GlycosylTransferases (GT) in 20 proteins; Carbohydrate Esterases (CE) in 2 proteins; Carbohydrate-Binding Modules (CBM) in 3 proteins

GH1
  E8M05_08470 [QCE37281.1]
  E8M05_01140 [QCE36014.1]
  E8M05_07185 [QCE37050.1]
  E8M05_06170 [QCE36863.1]
  E8M05_01285 (LacG) [QCE36041.1]
  E8M05_06260 [QCE36879.1]
  E8M05_02050 [QCE36174.1]
  E8M05_09775 [QCE37509.1]
  E8M05_05155 [QCE36685.1]
  E8M05_08020 [QCE37198.1]
  E8M05_05050 (AscB) [QCE36664.1]
  E8M05_07950 [QCE37187.1]
  E8M05_06190 [QCE36867.1]
  E8M05_05275 (LacG) [QCE36706.1]
GH2
  E8M05_05595 (UidA) [QCE36760.1]
GH3
  E8M05_05545 [QCE36751.1]
  E8M05_05550 [QCE36752.1]
GH13
  E8M05_10655 (TreC) [QCE37663.1]
  E8M05_04315 [QCE36537.1]
  E8M05_01335 [QCE36051.1]
  E8M05_08485 [QCE37284.1]
  E8M05_03940 [QCE36486.1]
  E8M05_01330 (GtfA) [QCE36050.1]
  E8M05_05250 [QCE36701.1]
GH23
  E8M05_10900 [QCE37704.1]
  E8M05_05235 [QCE36698.1]
GH25
  E8M05_06980 [QCE37012.1]
  E8M05_07620 [QCE37130.1]
GH29
  E8M05_09645 [QCE37487.1]
GH32
  E8M05_09040 [QCE37380.1]
  E8M05_09415 [QCE37451.1]
  E8M05_01710 [QCE36117.1]
GH35
  E8M05_02220 [QCE36203.1]
GH36
  E8M05_01190 [QCE36022.1]
  E8M05_03950 [QCE36487.1]
  E8M05_08045 [QCE37203.1]
  E8M05_09640 [QCE37486.1]
  E8M05_01310 [QCE36046.1]
GH38
  E8M05_04855 (MngB) [QCE36629.1]
  E8M05_08505 [QCE37288.1]
GH53+CBM61
  E8M05_01300 [QCE36044.1]
GH73
  E8M05_01610 [QCE36099.1]
  E8M05_06675 [QCE36956.1]
  E8M05_03570 [QCE36424.1]
GH77
  E8M05_07100 (MalQ) [QCE37035.1]
GH78
  E8M05_09605 [QCE37481.1]
GH79
  E8M05_05560 [QCE36754.1]
GH85+CBM32
  E8M05_08480 [QCE37283.1]
GH92
  E8M05_08525 [QCE37291.1]
GH125
  E8M05_08515 [QCE37289.1]
GH170
  E8M05_06220 [QCE36872.1]
GHnc
  E8M05_11065 [QCE37734.1]
GT1
  E8M05_04775 (fragment) [QCE36613.1]
  E8M05_04780 [QCE36614.1]
GT2
  E8M05_07030 [QCE37022.1]
  E8M05_07015 [QCE37019.1]
  E8M05_06995 [QCE37015.1]
GT4
  E8M05_07035 [QCE37023.1]
  E8M05_07880 [QCE37177.1]
  E8M05_07875 [QCE37176.1]
  E8M05_03505 [QCE36416.1]
  E8M05_04790 [QCE36616.1]
GT8
  E8M05_05075 [QCE36669.1]
GT28
  E8M05_02935 [QCE36313.1]
GT35
  E8M05_07095 [QCE37034.1]
GT51
  E8M05_02400 [QCE36238.1]
  E8M05_01015 [QCE35993.1]
  E8M05_00800 [QCE35951.1]
GT119
  E8M05_07600 [QCE37126.1]
  E8M05_07440 [QCE37097.1]
GT125
  E8M05_03195 [QCE36362.1]
GTnc
  E8M05_04805 [QCE36619.1]
CE7
  E8M05_01210 [QCE36026.1]
CE9
  E8M05_02245 (NagA) [QCE36208.1]
CBM50
  E8M05_11070 [QCE37735.1]